A KEGG organism pathway
Organism: Methanosarcina sp. WH1 (Prokaryotes > Archaea > Methanobacteriota > Methanosarcina)
The steps and any description are KEGG's general ones. This genome's genes are matched to them by orthology.

[Reactions]
D-Glucose 1-phosphate => dTDP-glucose. dTTP + D-Glucose 1-phosphate <=> Diphosphate + dTDP-glucose (R02328, EC 2.7.7.24). Catalysed by glucose-1-phosphate thymidylyltransferase: MSWH1_2131, MSWH1_2999; UDP-N-acetylglucosamine diphosphorylase / glucose-1-phosphate thymidylyltransferase / UDP-N-acetylgalactosamine diphosphorylase / glucosamine-1-phosphate N-acetyltransferase / galactosamine-1-phosphate N-acetyltransferase: MSWH1_2137.
dTDP-glucose => dTDP-4-oxo-6-deoxy-D-glucose. dTDP-glucose <=> dTDP-4-oxo-6-deoxy-D-glucose + H2O (R06513, EC 4.2.1.46). Catalysed by dTDP-glucose 4,6-dehydratase: MSWH1_3000.

[Compounds on the reference map, across all species]
D-Glucose 1-phosphate; dTDP-glucose; dTDP-4-amino-4,6-dideoxy-D-glucose; Acarbose; dTDP-4-oxo-6-deoxy-D-glucose; Validamycin A; 2-epi-5-epi-Valiolone; 2-epi-5-epi-Valiolone 7-phosphate; 5-epi-Valiolone 7-phosphate; 5-epi-Valiolone; 2-Keto-5-epi-valiolone; Valienone; Valienone 7-phosphate; Salbostatin; Cetoniacytone A; Validoxylamine A; alpha-D-Sedoheptulopyranose 7-phosphate; Acarbose 7IV-phosphate; 5-epi-Valiolol 7-phosphate; 1-epi-Valienol 7-phosphate; 1,7-Diphospho-1-epi-valienol; NDP-1-epi-valienol 7-phosphate; dTDP-acarviose-7-phosphate; 1-epi-Valienol 1-phosphate; NDP-1-epi-valienol; Salbostatin 6'-phosphate; Validamine 7-phosphate; Validone 7-phosphate; Validoxylamine A 7'-phosphate; 2-Amino-5-epi-valiolone; 2-Aminovalienone; Cetoniacytone B; Validamycin B; Valienol 1-phosphate; GDP-valienol; Valienol 7-phosphate

This pathway is Acarbose and validamycin biosynthesis - Methanosarcina sp. WH1.
KEGG pathway mef00525
Class: Metabolism > Biosynthesis of other secondary metabolites

[Related pathways]
Pentose phosphate pathway; Amino sugar and nucleotide sugar metabolism
